# Amino acid metabolism > degradation > branched-chain amino acid > branched-chain alpha-keto acid dehydrogenase complex

Organism: Secale cereale
Source: MapMan bin assignment (PLAZA 5.0)

Amino acid metabolism > degradation > branched-chain amino acid > branched-chain alpha-keto acid dehydrogenase complex > E1 2-oxoisovalerate dehydrogenase subcomplex (3):
- GWHGASIY023588
- GWHGASIY029638
- GWHGASIY040988

Amino acid metabolism > degradation > branched-chain amino acid > branched-chain alpha-keto acid dehydrogenase complex > lipoamide acyltransferase component E2 (1):
GWHGASIY006067

Amino acid metabolism > degradation > branched-chain amino acid > branched-chain alpha-keto acid dehydrogenase complex > dihydrolipoamide dehydrogenase component E3 (3):
GWHGASIY000717, GWHGASIY001395, GWHGASIY001398

Identifier: 4.2.7.2
Parent bin: Amino acid metabolism > degradation > branched-chain amino acid
Child terms with annotated genes: Amino acid metabolism > degradation > branched-chain amino acid > branched-chain alpha-keto acid dehydrogenase complex > E1 2-oxoisovalerate dehydrogenase subcomplex (3); Amino acid metabolism > degradation > branched-chain amino acid > branched-chain alpha-keto acid dehydrogenase complex > lipoamide acyltransferase component E2 (1); Amino acid metabolism > degradation > branched-chain amino acid > branched-chain alpha-keto acid dehydrogenase complex > dihydrolipoamide dehydrogenase component E3 (3)
